Photobacterium_phosphoreum_S39_bc34_testmultiplegenomes (TheMEMOLab/SalmonMicrobialGenomeAtlas_SMGA): Nicotinate and nicotinamide metabolism
Organism: Photobacterium phosphoreum
17 reactions and 25 genes.
The model file names no subsystems; reactions are grouped by the subsystem or pathway that their identifiers have in BiGG, VMH, KEGG or MetaCyc, so a group may be only a fragment of its pathway.

1. NAD plus phosphohydrolase, EC 3.6.1.22, 3.6.1.9
   H2O + Nicotinamide adenine dinucleotide -> 2 H+ + AMP + NMN  (cytosol)
   Genes: Photobacterium_phosphoreum_S39_bc34__testmultiplegenomes.RAST.CDS.1679

2. ATP nicotinamide nucleotide adenylyltransferase, EC 2.7.7.1, 2.7.7.18
   ATP + NMN -> Diphosphate + Nicotinamide adenine dinucleotide  (cytosol)
   Genes: Photobacterium_phosphoreum_S39_bc34__testmultiplegenomes.RAST.CDS.3580

3. Nicotinamide D ribonucleotide amidohydrolase, EC 3.5.1.42
   H2O + NMN <-> Ammonium + Nicotinate D-ribonucleotide  (cytosol)
   Genes: Photobacterium_phosphoreum_S39_bc34__testmultiplegenomes.RAST.CDS.2348

4. Nicotinate D ribonucleotide diphosphate phosphoribosyltransferase, EC 2.4.2.11
   Diphosphate + Nicotinate D-ribonucleotide <-> 5-Phospho-alpha-D-ribose 1-diphosphate + Nicotinate  (cytosol)
   Genes: Photobacterium_phosphoreum_S39_bc34__testmultiplegenomes.RAST.CDS.374

5. Nicotinate D ribonucleoside orthophosphate ribosyltransferase, EC 2.4.2.1
   Phosphate + Nicotinate D-ribonucleoside <-> H+ + Alpha-D-Ribose 1-phosphate + Nicotinate  (cytosol)
   Genes: Photobacterium_phosphoreum_S39_bc34__testmultiplegenomes.RAST.CDS.2635 or Photobacterium_phosphoreum_S39_bc34__testmultiplegenomes.RAST.CDS.1341 or Photobacterium_phosphoreum_S39_bc34__testmultiplegenomes.RAST.CDS.3131

6. nicotinic acid mononucleotide pyrophosphorylase, EC 2.4.2.11, 6.3.4.21
   ATP + H2O + 5-Phospho-alpha-D-ribose 1-diphosphate + Nicotinate -> H+ + ADP + Phosphate + Diphosphate + Nicotinate D-ribonucleotide  (cytosol)
   Genes: Photobacterium_phosphoreum_S39_bc34__testmultiplegenomes.RAST.CDS.374

7. ATP nicotinamide nucleotide adenylyltransferase, EC 2.7.7.1, 2.7.7.18
   ATP + Nicotinate D-ribonucleotide <-> Diphosphate + Deamino-NAD+  (cytosol)
   Genes: Photobacterium_phosphoreum_S39_bc34__testmultiplegenomes.RAST.CDS.3580

8. deamido NAD plus ammonia ligase AMP forming, EC 6.3.1.5, 6.3.5.1
   ATP + Ammonium + Deamino-NAD+ -> 2 H+ + Diphosphate + AMP + Nicotinamide adenine dinucleotide  (cytosol)
   Genes: Photobacterium_phosphoreum_S39_bc34__testmultiplegenomes.RAST.CDS.3579

9. Nicotinate D ribonucleotide phosphohydrolase, EC 3.1.3.5
   H2O + Nicotinate D-ribonucleotide -> Phosphate + Nicotinate D-ribonucleoside  (cytosol)
   Genes: Photobacterium_phosphoreum_S39_bc34__testmultiplegenomes.RAST.CDS.2343 or (Photobacterium_phosphoreum_S39_bc34__testmultiplegenomes.RAST.CDS.3563 or Photobacterium_phosphoreum_S39_bc34__testmultiplegenomes.RAST.CDS.2806 or Photobacterium_phosphoreum_S39_bc34__testmultiplegenomes.RAST.CDS.2519 or Photobacterium_phosphoreum_S39_bc34__testmultiplegenomes.RAST.CDS.3185) or (Photobacterium_phosphoreum_S39_bc34__testmultiplegenomes.RAST.CDS.2343 or Photobacterium_phosphoreum_S39_bc34__testmultiplegenomes.RAST.CDS.1895 or Photobacterium_phosphoreum_S39_bc34__testmultiplegenomes.RAST.CDS.1265)

10. N Ribosylnicotinamide orthophosphate ribosyltransferase, EC 2.4.2.1
   Phosphate + N Ribosylnicotinamide <-> H+ + Alpha-D-Ribose 1-phosphate + Nicotinamide  (cytosol)
   Genes: (Photobacterium_phosphoreum_S39_bc34__testmultiplegenomes.RAST.CDS.3131 or Photobacterium_phosphoreum_S39_bc34__testmultiplegenomes.RAST.CDS.1341 or Photobacterium_phosphoreum_S39_bc34__testmultiplegenomes.RAST.CDS.2635) or Photobacterium_phosphoreum_S39_bc34__testmultiplegenomes.RAST.CDS.3887

11. Nicotinamide amidohydrolase, EC 3.5.1.19, 3.5.1.4
   H2O + Nicotinamide -> Ammonium + Nicotinate  (cytosol)
   Genes: Photobacterium_phosphoreum_S39_bc34__testmultiplegenomes.RAST.CDS.3833

12. Nicotinate nucleotide pyrophosphate phosphoribosyltransferase carboxylating, EC 2.4.2.19
   H+ + 5-Phospho-alpha-D-ribose 1-diphosphate + Quinolinate -> Diphosphate + CO2 + Nicotinate D-ribonucleotide  (cytosol)
   Genes: Photobacterium_phosphoreum_S39_bc34__testmultiplegenomes.RAST.CDS.2228

13. Nicotinamide ribonucleotide phosphohydrolase, EC 3.1.3.5
   H2O + NMN -> Phosphate + N Ribosylnicotinamide  (cytosol)
   Genes: Photobacterium_phosphoreum_S39_bc34__testmultiplegenomes.RAST.CDS.3930 or (Photobacterium_phosphoreum_S39_bc34__testmultiplegenomes.RAST.CDS.3563 or Photobacterium_phosphoreum_S39_bc34__testmultiplegenomes.RAST.CDS.2806 or Photobacterium_phosphoreum_S39_bc34__testmultiplegenomes.RAST.CDS.2519 or Photobacterium_phosphoreum_S39_bc34__testmultiplegenomes.RAST.CDS.3185) or Photobacterium_phosphoreum_S39_bc34__testmultiplegenomes.RAST.CDS.2343

14. ATP NAD plus 2 phosphotransferase, EC 2.7.1.23
   ATP + Nicotinamide adenine dinucleotide <-> H+ + ADP + Nicotinamide adenine dinucleotide phosphate  (cytosol)
   Genes: Photobacterium_phosphoreum_S39_bc34__testmultiplegenomes.RAST.CDS.1298

15. NADPH NAD plus oxidoreductase, EC 1.6.1.1, 1.6.1.2, 1.6.1.3
   Nicotinamide adenine dinucleotide + Nicotinamide adenine dinucleotide phosphate - reduced -> Nicotinamide adenine dinucleotide - reduced + Nicotinamide adenine dinucleotide phosphate  (cytosol)
   Genes: Photobacterium_phosphoreum_S39_bc34__testmultiplegenomes.RAST.CDS.3567 or Photobacterium_phosphoreum_S39_bc34__testmultiplegenomes.RAST.CDS.1704 or Photobacterium_phosphoreum_S39_bc34__testmultiplegenomes.RAST.CDS.3567 or Photobacterium_phosphoreum_S39_bc34__testmultiplegenomes.RAST.CDS.3568

16. L aspartate oxygen oxidoreductase, EC 1.4.3.16
   O2 + L-Aspartate -> H+ + Hydrogen peroxide + Iminoaspartate  (cytosol)
   Genes: Photobacterium_phosphoreum_S39_bc34__testmultiplegenomes.RAST.CDS.2321

17. glycerone phosphate iminosuccinate alkyltransferase cyclizing, EC 2.5.1.72
   Iminoaspartate + Dihydroxyacetone phosphate -> 2 H2O + Phosphate + Quinolinate  (cytosol)
   Genes: Photobacterium_phosphoreum_S39_bc34__testmultiplegenomes.RAST.CDS.872

Genes: Photobacterium_phosphoreum_S39_bc34__testmultiplegenomes.RAST.CDS.1679, Photobacterium_phosphoreum_S39_bc34__testmultiplegenomes.RAST.CDS.1298, Photobacterium_phosphoreum_S39_bc34__testmultiplegenomes.RAST.CDS.3567, Photobacterium_phosphoreum_S39_bc34__testmultiplegenomes.RAST.CDS.1704, Photobacterium_phosphoreum_S39_bc34__testmultiplegenomes.RAST.CDS.3568, Photobacterium_phosphoreum_S39_bc34__testmultiplegenomes.RAST.CDS.3580, Photobacterium_phosphoreum_S39_bc34__testmultiplegenomes.RAST.CDS.3579, Photobacterium_phosphoreum_S39_bc34__testmultiplegenomes.RAST.CDS.2321, Photobacterium_phosphoreum_S39_bc34__testmultiplegenomes.RAST.CDS.3833, Photobacterium_phosphoreum_S39_bc34__testmultiplegenomes.RAST.CDS.374, Photobacterium_phosphoreum_S39_bc34__testmultiplegenomes.RAST.CDS.3131, Photobacterium_phosphoreum_S39_bc34__testmultiplegenomes.RAST.CDS.1341, Photobacterium_phosphoreum_S39_bc34__testmultiplegenomes.RAST.CDS.2635, Photobacterium_phosphoreum_S39_bc34__testmultiplegenomes.RAST.CDS.3887, Photobacterium_phosphoreum_S39_bc34__testmultiplegenomes.RAST.CDS.2348, Photobacterium_phosphoreum_S39_bc34__testmultiplegenomes.RAST.CDS.3930, Photobacterium_phosphoreum_S39_bc34__testmultiplegenomes.RAST.CDS.3563, Photobacterium_phosphoreum_S39_bc34__testmultiplegenomes.RAST.CDS.2806, Photobacterium_phosphoreum_S39_bc34__testmultiplegenomes.RAST.CDS.2519, Photobacterium_phosphoreum_S39_bc34__testmultiplegenomes.RAST.CDS.3185, Photobacterium_phosphoreum_S39_bc34__testmultiplegenomes.RAST.CDS.2343, Photobacterium_phosphoreum_S39_bc34__testmultiplegenomes.RAST.CDS.1895, Photobacterium_phosphoreum_S39_bc34__testmultiplegenomes.RAST.CDS.1265, Photobacterium_phosphoreum_S39_bc34__testmultiplegenomes.RAST.CDS.2228, Photobacterium_phosphoreum_S39_bc34__testmultiplegenomes.RAST.CDS.872